Organism: Kaistella chaponensis. Proteins placed by automatic annotation (unreviewed entries).

Other members. Genes: efp (SAMN05421789_101221, A0A1N7J858)

Pathway: polypeptide chain elongation (protein biosynthesis) in Kaistella chaponensis.
